Enterobactin biosynthesis in Ramlibacter agri

Class: Siderophore biosynthesis. Proteins placed by automatic annotation (unreviewed entries).

Member. Genes: HHL11_12035 (A0A848H109)
  apo-[peptidyl-carrier protein] + CoA = holo-[peptidyl-carrier protein] + adenosine 3',5'-bisphosphate + H(+) [RHEA:46228]
  apo-[aryl-carrier protein] + CoA = holo-[aryl-carrier protein] + adenosine 3',5'-bisphosphate + H(+) [RHEA:48404]
